Organism: Alkanindiges illinoisensis. Proteins placed by automatic annotation (unreviewed entries).

Sub-pathway: phosphatidylglycerol from CDP-diacylglycerol
Step 2 of 2: phosphatidylglycerophosphatase (EC 3.1.3.27). Genes: E2B99_09385 (A0A4Y7XAY6)
  a 1,2-diacyl-sn-glycero-3-phospho-(1'-sn-glycero-3'-phosphate) + H2O = a 1,2-diacyl-sn-glycero-3-phospho-(1'-sn-glycerol) + phosphate [RHEA:33751]

Pathway: phosphatidylglycerol biosynthesis (phospholipid metabolism) in Alkanindiges illinoisensis.
